Organism: Arabidopsis thaliana
Source: MapMan bin assignment (PLAZA 5.0)

DNA-binding factor (1):
AT3G52170

Regulatory protein (1):
- AT3G26580 (Tetratricopeptide repeat (TPR)-like superfamily protein)

MapMan bin: Chromatin organisation > organelle machinery > plastid nucleoid-associated activities
Identifier: 12.6.2
Parent bin: Chromatin organisation > organelle machinery
Child terms with annotated genes: Chromatin organisation > organelle machinery > plastid nucleoid-associated activities > DNA-binding factor (PEND) (1); Chromatin organisation > organelle machinery > plastid nucleoid-associated activities > regulatory protein (TCP34) (1)
